Sucrose metabolism in Fundicoccus ignavus

Class: Glycan biosynthesis. Proteins placed by automatic annotation (unreviewed entries).

Other members. Genes: GIY09_01175 (A0A6I2GG83)
